Glycogen metabolism in Cynoglossus semilaevis

Class: Glycan biosynthesis. Proteins placed by automatic annotation (unreviewed entries).

Other members. Genes: ENSCSEG00000000469.1 (A0A3P8UBW2), ENSCSEG00000008791.1 (A0A3P8VHJ8), ENSCSEG00000009624.1 (A0A3P8VL37)
